LPS core biosynthesis in Muriicola soli

Class: Bacterial outer membrane biogenesis. Proteins placed by automatic annotation (unreviewed entries).

Member: lipid IVA 3-deoxy-D-manno-octulosonic acid transferase (EC 2.4.99.12). Genes: EQY75_01035 (A0A411E6D7)
  lipid IVA (E. coli) + CMP-3-deoxy-beta-D-manno-octulosonate = alpha-Kdo-(2->6)-lipid IVA (E. coli) + CMP + H(+) [RHEA:28066]
